MapMan bin: Carbohydrate metabolism > galactose metabolism
Species: Salvia bowleyana
Database: MapMan bin assignment (PLAZA 5.0)
Identifier: 3.7
Parent bin: Carbohydrate metabolism
Child terms with annotated genes: Carbohydrate metabolism > galactose metabolism > D-galactokinase (1)

Carbohydrate metabolism > galactose metabolism > D-galactokinase (1):
SalBow5G4452
